A KEGG organism pathway
Organism: Capnocytophaga cynodegmi (Prokaryotes > Bacteria > Bacteroidota > Capnocytophaga)
Genes are placed on KEGG's reference pathway by orthology. The organism may not use every step.
Only part of this genome's gene assignments is listed here.

[Genes]
CGC48_03560: DNA-directed RNA polymerase subunit alpha [K03040; EC 2.7.7.6]
rpoB (CGC48_08970): DNA-directed RNA polymerase subunit beta [K03043; EC 2.7.7.6]
rpoC (CGC48_08980): DNA-directed RNA polymerase subunit beta' [K03046; EC 2.7.7.6]

Name of this pathway: RNA polymerase - Capnocytophaga cynodegmi
KEGG pathway ccyn03020
Class: Genetic Information Processing > Transcription
